One subsystem of EMBL GEMs Roseivivax isoporae LMG 25204, a genome-scale metabolic model of Roseivivax isoporae LMG 25204: 5 reactions and 8 genes.
The model file names no subsystems; reactions are grouped by the subsystem or pathway that their identifiers have in BiGG, VMH, KEGG or MetaCyc, so a group may be only a fragment of its pathway.

1. Glycerol-3-phosphate dehydrogenase (FAD), EC 1.1.99.5
   FAD + Glycerol 3-phosphate => Dihydroxyacetone phosphate + FADH2  (cytosol)
   Genes: WP_043765073.1 or WP_043765098.1

2. Gamma-hydroxybutyrate dehydrogenase (NADPH), EC 1.1.1.-, 1.1.1.
   H+ + NADPH + Succinic semialdehyde <=> Gamma-hydroxybutyrate + NADP+  (cytosol)
   Genes: WP_043769124.1

3. Inositol 2-dehydrogenase, EC 1.1.1.18
   Myo-Inositol + NAD+ => H+ + NADH + 2-Inosose  (cytosol)
   Genes: WP_043771238.1 or WP_043771497.1

4. 3-oxoacid CoA-transferase (Succinyl-CoA: acetoacetate), EC 2.8.3.5
   Acetoacetate + Succinyl-CoA => Acetoacetyl-CoA + Succinate  (cytosol)
   Genes: WP_043765346.1 or (WP_043765346.1 and WP_043765348.1)

5. Pyruvate,phosphate dikinase., EC 2.7.9.1
   ATP + Phosphate + Pyruvate => AMP + H+ + Phosphoenolpyruvate + Diphosphate  (cytosol)
   Genes: WP_084615274.1

Genes: WP_043765073.1, WP_043765098.1, WP_043769124.1, WP_043771238.1, WP_043771497.1, WP_043765346.1, WP_043765348.1, WP_084615274.1

Subsystem: Central Metabolism